One subsystem of Aeromonas_bestiarum_S24_bc24_testmultiplegenomes (TheMEMOLab/SalmonMicrobialGenomeAtlas_SMGA), a genome-scale metabolic model of Aeromonas bestiarum: 12 reactions and 17 genes.

- D-ribulose 5-phosphate(2-) -> 3,4-dihydroxy-2-butanone 4-phosphate + Formate + proton in the cytosol. 3,4-Dihydroxy-2-butanone-4-phosphate synthase (EC 4.1.99.12), encoded by Aeromonas_bestiarum_S24_bc24__testmultiplegenomes.RAST.CDS.3821 or Aeromonas_bestiarum_S24_bc24__testmultiplegenomes.RAST.CDS.1672.
- 4-(1-D-Ribitylamino)-5-aminouracil + 3,4-dihydroxy-2-butanone 4-phosphate -> 6,7-Dimethyl-8-(1-D-ribityl)lumazine + 2 Water + hydrogenphosphate in the cytosol. riboflavin synthase (EC 2.5.1.78, 2.5.1.9), encoded by Aeromonas_bestiarum_S24_bc24__testmultiplegenomes.RAST.CDS.1674.
- 2 6,7-Dimethyl-8-(1-D-ribityl)lumazine -> 4-(1-D-Ribitylamino)-5-aminouracil + Riboflavin in the cytosol. riboflavin synthase (EC 2.5.1.9), encoded by Aeromonas_bestiarum_S24_bc24__testmultiplegenomes.RAST.CDS.3023 or Aeromonas_bestiarum_S24_bc24__testmultiplegenomes.RAST.CDS.1671.
- ATP + Riboflavin -> ADP + FMN + proton in the cytosol. Riboflavin Kinase (EC 2.7.1.26), encoded by Aeromonas_bestiarum_S24_bc24__testmultiplegenomes.RAST.CDS.4510.
- ATP + FMN + proton -> Flavin adenine dinucleotide oxidized + Diphosphate in the cytosol. FMN Adenylyltransferase (EC 2.7.7.2), encoded by Aeromonas_bestiarum_S24_bc24__testmultiplegenomes.RAST.CDS.4510.
- FMN + proton + Nicotinamide adenine dinucleotide phosphate - reduced -> Reduced FMN + Nicotinamide adenine dinucleotide phosphate in the cytosol. FMN reductase (EC 1.5.1.-, 1.5.1.38, 1.5.1.39), encoded by Aeromonas_bestiarum_S24_bc24__testmultiplegenomes.RAST.CDS.3234.
- 4 Fe2+ + 4 proton + O2 -> 4 Fe3+ + 2 Water in the cytosol. Ferroxidase (EC 1.16.3.1), encoded by Aeromonas_bestiarum_S24_bc24__testmultiplegenomes.RAST.CDS.1153.
- GTP + 3 Water -> 2,5-Diamino-6-hydroxy-4-(5-phosphoribosylamino)-pyrimidine + Formate + 2 proton + Diphosphate in the cytosol. GTP cyclohydrolase II, encoded by Aeromonas_bestiarum_S24_bc24__testmultiplegenomes.RAST.CDS.3228 or Aeromonas_bestiarum_S24_bc24__testmultiplegenomes.RAST.CDS.1672.
- 2,5-Diamino-6-hydroxy-4-(5-phosphoribosylamino)-pyrimidine + Water + proton -> 5-Amino-6-(5-phosphoribosylamino)uracil + Ammonium in the cytosol. diaminohydroxyphosphoribosylaminopyrimidine deaminase, encoded by Aeromonas_bestiarum_S24_bc24__testmultiplegenomes.RAST.CDS.1670.
- 5-Amino-6-(5-phosphoribosylamino)uracil + proton + Nicotinamide adenine dinucleotide phosphate - reduced -> 5-Amino-6-(5-phosphoribitylamino)uracil + Nicotinamide adenine dinucleotide phosphate in the cytosol. 5-amino-6-(5-phosphoribosylamino)uracil reductase (EC 1.1.1.193), encoded by Aeromonas_bestiarum_S24_bc24__testmultiplegenomes.RAST.CDS.1670.
- ATP + GTP -> AMP + Guanosine 3-diphosphate 5-triphosphate + proton in the cytosol. GTP diphosphokinase (EC 2.7.6.5), encoded by Aeromonas_bestiarum_S24_bc24__testmultiplegenomes.RAST.CDS.4368 or Aeromonas_bestiarum_S24_bc24__testmultiplegenomes.RAST.CDS.584.
- Water + NMN -> hydrogenphosphate + N-Ribosylnicotinamide in the cytosol. 5-Nucleotidase (dTMP) (EC 3.1.3.35, 3.1.3.5, 3.1.3.89), encoded by Aeromonas_bestiarum_S24_bc24__testmultiplegenomes.RAST.CDS.276 or (Aeromonas_bestiarum_S24_bc24__testmultiplegenomes.RAST.CDS.2616 or Aeromonas_bestiarum_S24_bc24__testmultiplegenomes.RAST.CDS.4173 or Aeromonas_bestiarum_S24_bc24__testmultiplegenomes.RAST.CDS.1835) or Aeromonas_bestiarum_S24_bc24__testmultiplegenomes.RAST.CDS.4360.

Genes: Aeromonas_bestiarum_S24_bc24__testmultiplegenomes.RAST.CDS.1670, Aeromonas_bestiarum_S24_bc24__testmultiplegenomes.RAST.CDS.3821, Aeromonas_bestiarum_S24_bc24__testmultiplegenomes.RAST.CDS.1672, Aeromonas_bestiarum_S24_bc24__testmultiplegenomes.RAST.CDS.1153, Aeromonas_bestiarum_S24_bc24__testmultiplegenomes.RAST.CDS.4510, Aeromonas_bestiarum_S24_bc24__testmultiplegenomes.RAST.CDS.3234, Aeromonas_bestiarum_S24_bc24__testmultiplegenomes.RAST.CDS.3228, Aeromonas_bestiarum_S24_bc24__testmultiplegenomes.RAST.CDS.4368, Aeromonas_bestiarum_S24_bc24__testmultiplegenomes.RAST.CDS.584, Aeromonas_bestiarum_S24_bc24__testmultiplegenomes.RAST.CDS.276, Aeromonas_bestiarum_S24_bc24__testmultiplegenomes.RAST.CDS.2616, Aeromonas_bestiarum_S24_bc24__testmultiplegenomes.RAST.CDS.4173, Aeromonas_bestiarum_S24_bc24__testmultiplegenomes.RAST.CDS.1835, Aeromonas_bestiarum_S24_bc24__testmultiplegenomes.RAST.CDS.4360, Aeromonas_bestiarum_S24_bc24__testmultiplegenomes.RAST.CDS.1674, Aeromonas_bestiarum_S24_bc24__testmultiplegenomes.RAST.CDS.3023, Aeromonas_bestiarum_S24_bc24__testmultiplegenomes.RAST.CDS.1671

Subsystem: Vitamin B2 metabolism